Menaquinone biosynthesis in Buphagus erythrorhynchus

Class: Quinol/quinone metabolism. Proteins placed by automatic annotation (unreviewed entries).

Member: 4-hydroxybenzoate polyprenyltransferase (EC 2.5.1.39). Genes: Ubiad1 (BUPERY_R05257, A0A7L3HP09)
  menadiol + (2E,6E,10E)-geranylgeranyl diphosphate = menaquinol-4 + diphosphate [RHEA:74083]
  all-trans-decaprenyl diphosphate + 4-hydroxybenzoate = 4-hydroxy-3-(all-trans-decaprenyl)benzoate + diphosphate [RHEA:44564]
